Fatty acids biosynthesis in Rosistilla oblonga CA51

Genome GCF_007751715.1 (Planctomycetota); 14 of 15 orthologous groups present.

- AccA, Acetyl-CoA carboxylase alpha subunit (COG0825; EC 6.4.1.2): CA51_RS02135 (WP_145089771.1, 324 aa)
- AccB, Biotin carboxyl carrier protein (COG0511): CA51_RS14710 (WP_197451198.1, 609 aa), CA51_RS16840 (WP_145122394.1, 155 aa)
- AccD, Acetyl-CoA carboxylase beta subunit (COG0777; EC 6.4.1.2): CA51_RS22765 (WP_145123441.1, 279 aa)
- FabD, Malonyl CoA-acyl carrier protein transacylase (COG0331; EC 2.3.1.39): CA51_RS01490 (WP_145117369.1, 310 aa), CA51_RS15150 (WP_145121983.1, 1139 aa)
- FabH, 3-oxoacyl-[acyl-carrier-protein] synthase III (COG0332; EC 2.3.1.41;EC 2.3.1.180): CA51_RS02920 (WP_145117623.1, 337 aa), CA51_RS08050 (WP_145119439.1, 373 aa), CA51_RS08735 (WP_145119696.1, 1107 aa), CA51_RS18160 (WP_197451279.1, 663 aa), CA51_RS22215 (WP_145123339.1, 359 aa)
- FabG, 3-oxoacyl-[acyl-carrier-protein] reductase (COG1028; EC 1.1.1.100): CA51_RS00315 (WP_145117170.1, 557 aa), CA51_RS01495 (WP_145117370.1, 252 aa), CA51_RS04525 (WP_145118186.1, 258 aa), CA51_RS04895 (WP_197451602.1, 3099 aa), CA51_RS05805 (WP_145118651.1, 264 aa), CA51_RS10005 (WP_145120165.1, 269 aa), CA51_RS10630 (WP_145120373.1, 262 aa), CA51_RS11020 (WP_145120500.1, 245 aa), CA51_RS11170 (WP_145120549.1, 264 aa), CA51_RS13235 (WP_145121308.1, 272 aa), CA51_RS15825 (WP_145122220.1, 271 aa), CA51_RS17985 (WP_145122605.1, 256 aa), CA51_RS18145 (WP_145122633.1, 2922 aa), CA51_RS23550 (WP_145123581.1, 267 aa), CA51_RS23980 (WP_145123656.1, 2163 aa), CA51_RS24225 (WP_145123698.1, 250 aa), CA51_RS24235 (WP_145123700.1, 252 aa), CA51_RS24405 (WP_145123723.1, 265 aa), CA51_RS24685 (WP_145123771.1, 234 aa)
- FabA, 3-hydroxymyristoyl/3-hydroxydecanoyl-[acyl carrier protein] dehydratase (COG0764; EC 4.2.1.59): CA51_RS18060 (WP_145122617.1, 144 aa), CA51_RS21855 (WP_231745827.1, 175 aa), CA51_RS25545 (WP_145123921.1, 177 aa), CA51_RS25555 (WP_145123923.1, 166 aa)
- FabI, Enoyl-[acyl-carrier-protein] reductase (COG0623; EC 1.3.1.9): CA51_RS10440 (WP_145120305.1, 274 aa), CA51_RS18055 (WP_145122616.1, 267 aa)
- FabB, 3-oxoacyl-[acyl-carrier-protein] synthase (COG0304; EC 2.3.1.41): CA51_RS01505 (WP_145117372.1, 411 aa), CA51_RS01995 (WP_145117461.1, 436 aa), CA51_RS06615 (WP_145118926.1, 419 aa), CA51_RS09615 (WP_145120024.1, 420 aa), CA51_RS17725 (WP_145122560.1, 384 aa), CA51_RS17730 (WP_231745761.1, 438 aa), CA51_RS25540 (WP_145123920.1, 427 aa)
- PaaJ, Acetyl-CoA acetyltransferase (COG0183; EC 2.3.1.9): CA51_RS17440 (WP_231745756.1, 427 aa), CA51_RS17775 (WP_145122569.1, 391 aa), CA51_RS24245 (WP_145123701.1, 379 aa)
- FadB, 3-hydroxyacyl-CoA dehydrogenase (COG1250; EC 1.1.1.35): CA51_RS09625 (WP_197451713.1, 418 aa), CA51_RS17445 (WP_145122502.1, 742 aa)
- CaiD, Enoyl-CoA hydratase/carnithine racemase (COG1024; EC 4.2.1.17;EC 4.2.1.149): CA51_RS06155 (WP_145118773.1, 261 aa), CA51_RS17445 (WP_145122502.1, 742 aa), CA51_RS17800 (WP_145122573.1, 256 aa)
- CaiA, Acyl-CoA dehydrogenase (COG1960; EC 1.3.99.-): CA51_RS08240 (WP_197451686.1, 365 aa), CA51_RS17450 (WP_145122503.1, 684 aa), CA51_RS17795 (WP_145122572.1, 586 aa)
- AcpP, Acyl carrier protein (COG0236): CA51_RS00265 (WP_145117161.1, 1995 aa), CA51_RS00320 (WP_145117171.1, 2010 aa), CA51_RS01500 (WP_145117371.1, 80 aa), CA51_RS03810 (WP_145117937.1, 1079 aa), CA51_RS04895 (WP_197451602.1, 3099 aa), CA51_RS06610 (WP_145092132.1, 86 aa), CA51_RS18145 (WP_145122633.1, 2922 aa), CA51_RS19580 (WP_145122883.1, 1117 aa), CA51_RS23980 (WP_145123656.1, 2163 aa), CA51_RS25550 (WP_145123922.1, 128 aa), CA51_RS25580 (WP_197451479.1, 702 aa)
Not found in this genome: AccC (COG0439)
